L-serine biosynthesis in Pelobium manganitolerans

Class: Amino-acid biosynthesis. Proteins placed by automatic annotation (unreviewed entries).

Sub-pathway: L-serine from 3-phospho-D-glycerate
Step 2 of 3: phosphoserine transaminase (EC 2.6.1.52). Genes: serC (BCY91_12940, A0A419SB42)
  O-phospho-L-serine + 2-oxoglutarate = 3-phosphooxypyruvate + L-glutamate [RHEA:14329]
  4-(phosphooxy)-L-threonine + 2-oxoglutarate = (R)-3-hydroxy-2-oxo-4-phosphooxybutanoate + L-glutamate [RHEA:16573]
